A KEGG organism pathway
Organism: Corynebacterium frankenforstense (Prokaryotes > Bacteria > Actinomycetota > Corynebacterium)
Projected from a reference pathway through KEGG orthologs, so not all of it need apply to this organism.

[Reactions]
L-Tyrosine <=> 3-(4-Hydroxyphenyl)pyruvate. L-Tyrosine + 2-Oxoglutarate <=> 3-(4-Hydroxyphenyl)pyruvate + L-Glutamate (R00734, EC 2.6.1.9). Catalysed by histidinol-phosphate aminotransferase: CFRA_00865.
3-Fumarylpyruvate => Pyruvate + Fumarate. 3-Fumarylpyruvate + H2O <=> Fumarate + Pyruvate (R01085, EC 3.7.1.5). Catalysed by acylpyruvate hydrolase: CFRA_03840.
Succinate semialdehyde => Succinate. Succinate semialdehyde + NAD+ + H2O <=> Succinate + NADH + H+ (R00713, EC 1.2.1.16). Catalysed by succinate-semialdehyde dehydrogenase / glutarate-semialdehyde dehydrogenase: gabD2 (CFRA_00275), CFRA_02730, CFRA_03485, CFRA_05230.
Succinate semialdehyde => Succinate. Succinate semialdehyde + NADP+ + H2O <=> Succinate + NADPH + H+ (R00714, EC 1.2.1.16, 1.2.1.79). Catalysed by succinate-semialdehyde dehydrogenase / glutarate-semialdehyde dehydrogenase: gabD2, CFRA_02730, CFRA_03485, CFRA_05230.

The pathway described above: Tyrosine metabolism - Corynebacterium frankenforstense
KEGG pathway cfk00350
Class: Metabolism > Amino acid metabolism
